EMBL GEMs Roseivivax lentus DSM 29430: Lysine metabolism
Organism: Roseivivax lentus DSM 29430
16 reactions and 10 genes.
The model file names no subsystems; reactions are grouped by the subsystem or pathway that their identifiers have in BiGG, VMH, KEGG or MetaCyc, so a group may be only a fragment of its pathway.

1. Lysine oxygenase, EC 1.13.12.2
   L-Lysine + O2 -> CO2 + H+ + H2O + 5-Aminopentanamide  (cytosol)

2. APENTAMAH, EC 3.5.1.30
   H2O + 5-Aminopentanamide -> 5-Aminopentanoate + Ammonia  (cytosol)
   Genes: WP_076449640.1

3. 5-aminopentanoate:2-oxoglutarate aminotransferase, EC 2.6.1.48
   2-Oxoglutarate + 5-Aminopentanoate <-> L-Glutamate + 5-Oxopentanoate  (cytosol)
   Genes: WP_083950659.1

4. 2 aminoadipate transaminase, EC 2.6.1.39
   L-Glutamate + 2 Oxoadipate <-> 2-Oxoglutarate + L 2 Aminoadipate  (cytosol)

5. Glutarate-semialdehyde:NAD+ oxidoreductase, EC 1.2.1.20
   H2O + Nicotinamide adenine dinucleotide + 5-Oxopentanoate -> 2 H+ + Nicotinamide adenine dinucleotide - reduced + Glutarate  (cytosol)
   Genes: WP_076444246.1 or WP_076448595.1 or WP_076449092.1

6. Glutaryl-CoA synthetase, EC 6.2.1.6
   ATP + Coenzyme A + Glutarate -> ADP + Phosphate + Glutaryl-CoA  (cytosol)
   Genes: WP_076447550.1

7. Glutaryl-CoA dehydrogenase (citosol), EC 1.3.99.7
   Flavin adenine dinucleotide oxidized + H+ + Glutaryl-CoA -> Crotonoyl-CoA + CO2 + Flavin adenine dinucleotide reduced  (cytosol)
   Genes: WP_083950624.1

8. Lysine racemase, EC 5.1.1.9
   L-Lysine <-> D-Lysine  (cytosol)

9. D Lysinepyruvate aminotransferase
   Pyruvate + D-Lysine <-> D-Alanine + 6-Amino-2-oxohexanoate  (cytosol)

10. PPD2CSPp spontaneous cyclization reaction
   6-Amino-2-oxohexanoate <-> H2O + Delta1-Piperideine-2-carboxylate  (cytosol)

11. L PipecolateNADP 2 oxidoreductase, EC 1.5.1.21
   H+ + Nicotinamide adenine dinucleotide phosphate - reduced + Delta1-Piperideine-2-carboxylate -> Nicotinamide adenine dinucleotide phosphate + L-Pipecolate  (cytosol)
   Genes: WP_076446352.1

12. L Pipecolateoxygen 1 6 oxidoreductase, EC 1.5.3.7
   O2 + L-Pipecolate -> H+ + Hydrogen peroxide + 2,3,4,5-Tetrahydropyridine-2-carboxylate  (cytosol)

13. AAPSAS, EC 1.2.1.31, 1.4.1.18
   H+ + H2O + 2,3,4,5-Tetrahydropyridine-2-carboxylate <-> L 2 Aminoadipate 6 semialdehyde  (cytosol)

14. L-aminoadipate-semialdehyde dehydrogenase (NADH), EC 1.2.1.31
   H2O + Nicotinamide adenine dinucleotide + L 2 Aminoadipate 6 semialdehyde -> 2 H+ + Nicotinamide adenine dinucleotide - reduced + L 2 Aminoadipate  (cytosol)

15. 2 Oxoadipatelipoamde 2 oxidoreductase decarboxylating and acceptor succinylating, EC 1.2.4.2
   H+ + 2 Oxoadipate + Lipoamide -> CO2 + S-Glutaryldihydrolipoamide  (cytosol)
   Genes: WP_076447556.1

16. Glutaryl CoAdihydrolipoamide S succinyltransferase, EC 2.3.1.61
   Coenzyme A + S-Glutaryldihydrolipoamide -> Dihydrolipoamide + Glutaryl-CoA  (cytosol)
   Genes: WP_076447553.1

Genes: WP_076446352.1, WP_076449640.1, WP_083950659.1, WP_076447550.1, WP_076447553.1, WP_083950624.1, WP_076447556.1, WP_076444246.1, WP_076448595.1, WP_076449092.1